Nucleotide interconversion in Enterococcus faecalis PC1 1
Subsystem of AGORA2 Enterococcus faecalis PC1 1, a genome-scale metabolic model of Enterococcus faecalis PC1 1, version 2.01. It holds 75 reactions and 56 genes.

1. 2,3-Cyclic UMP 3-nucleotidohydrolase, EC 3.1.4.16
   2,3-cyclic UMP(1-) + Water -> 3-UMP(2-) + proton  (cytosol)
   Genes: WP_002371392.1 or CUI_RS06295 or CUI_RS08065

2. 2,3-Cyclic CMP 3-nucleotidohydrolase, EC 3.1.4.16
   2,3-Cyclic CMP + Water -> 3-cmp + proton  (cytosol)
   Genes: WP_002371392.1 or CUI_RS06295 or CUI_RS08065

3. 2,3-Cyclic AMP 3-nucleotidohydrolase, EC 3.1.4.16
   2,3-Cyclic AMP + Water -> 3-AMP(2-) + proton  (cytosol)
   Genes: WP_002371392.1 or CUI_RS06295 or CUI_RS08065

4. 2,3-Cyclic GMP 3-nucleotidohydrolase, EC 3.1.4.16
   2,3-Cyclic GMP + Water -> 3-GMP + proton  (cytosol)
   Genes: WP_002371392.1 or CUI_RS08065 or CUI_RS06295

5. Adenylate Kinase, EC 2.7.4.3
   AMP + ATP <-> 2 ADP  (cytosol)
   Genes: 702448.3.2403_17.peg

6. Adentylate Kinase (GTP), EC 2.7.4.10, 2.7.4.4
   AMP + GTP <-> ADP + GDP  (cytosol)
   Genes: 702448.3.2403_17.peg

7. Adenylate Cyclase, EC 4.6.1.1
   ATP -> 3,5-cyclic AMP(1-) + Diphosphate  (cytosol)
   Genes: CUI_RS05430 or CUI_RS05430

8. ADPribose Diphosphatase, EC 3.6.1.13
   ADPribose + Water -> AMP + 2 proton + alpha-D-Ribose 5-phosphate  (cytosol)
   Genes: CUI_RS09985 or WP_002356449.1

9. 3, 5-Bisphosphate Nucleotidase, EC 3.1.3.7, 3.1.3.97
   Water + adenosine 3,5-bismonophosphate(4-) -> AMP + hydrogenphosphate  (cytosol)

10. ATPcytidine 5-Phosphotransferase, EC 2.7.1.213, 2.7.1.48
   ATP + Cytidine -> ADP + CMP + proton  (cytosol)
   Genes: CUI_RS04045 or WP_002355702.1

11. cytidine kinase (GTP), EC 2.7.1.213, 2.7.1.48
   Cytidine + GTP -> CMP + GDP + proton  (cytosol)
   Genes: CUI_RS04045 or WP_002355702.1

12. Cytidylate Kinase (CMP), EC 2.7.4.14, 2.7.4.25
   ATP + CMP <-> ADP + CDP  (cytosol)
   Genes: WP_002357612.1 or CUI_RS14620

13. adenylate kinase (CTP)
   AMP + CTP <-> ADP + CDP  (cytosol)
   Genes: 702448.3.2403_17.peg

14. Nucleoside-Diphosphate Kinase (ATP:CDP), EC 2.7.4.6
   ATP + CDP <-> ADP + CTP  (cytosol)
   Genes: CUI_RS04430 or WP_002391256.1

15. ribonucleoside-triphosphate reductase (CTP), EC 1.17.4.2
   CTP + Reduced thioredoxin -> dCTP + Water + Oxidized thioredoxin  (cytosol)
   Genes: CUI_RS06565

16. adenylate kinase (dCTP)
   AMP + dCTP <-> ADP + dCDP  (cytosol)
   Genes: 702448.3.2403_17.peg

17. Cytidylate Kinase (dCMP), EC 2.7.4.13, 2.7.4.14, 2.7.4.25
   ATP + dCMP <-> ADP + dCDP  (cytosol)
   Genes: CUI_RS14620 or WP_002357612.1

18. Nucleoside-Diphosphate Kinase (ATP:dCDP), EC 2.7.4.6
   ATP + dCDP <-> ADP + dCTP  (cytosol)
   Genes: CUI_RS04430 or WP_002391256.1

19. Ribonucleoside-Diphosphate Reductase (CDP), EC 1.17.4.1
   CDP + Reduced thioredoxin -> dCDP + Water + Oxidized thioredoxin  (cytosol)
   Genes: CUI_RS11440 and (CUI_RS08465 or CUI_RS11445) and CUI_RS11435

20. Deoxyuridine Kinase (ATP:Deoxyuridine), EC 2.7.1.145, 2.7.1.21
   ATP + Deoxyuridine -> ADP + dUMP + proton  (cytosol)
   Genes: (WP_002356618.1 or CUI_RS06400) or WP_002394772.1

21. Thymidylate Synthase, EC 2.1.1.45
   dUMP + 5,10-Methylenetetrahydrofolate -> 7,8-Dihydrofolate + dTMP  (cytosol)
   Genes: 702448.3.214_20.peg

22. DTMP Kinase, EC 2.7.4.12, 2.7.4.13, 2.7.4.9
   ATP + dTMP -> ADP + dTDP  (cytosol)
   Genes: WP_002356366.1 or CUI_RS06515

23. adenylate kinase (dTTP)
   AMP + dTTP <-> ADP + dTDP  (cytosol)
   Genes: 702448.3.2403_17.peg

24. Nucleoside-Diphosphate Kinase (ATP:dTDP), EC 2.7.4.6
   ATP + dTDP <-> ADP + dTTP  (cytosol)
   Genes: CUI_RS04430 or WP_002391256.1

25. ATP:dUMP Phosphotransferase, EC 3.2.1.18
   ATP + dUMP <-> ADP + dUDP  (cytosol)
   Genes: CUI_RS14885 or WP_002384153.1 or WP_002354915.1 or CUI_RS07875

26. adenylate kinase (dUTP)
   AMP + dUTP <-> ADP + dUDP  (cytosol)
   Genes: 702448.3.2403_17.peg

27. Nucleoside-Diphosphate Kinase (ATP:dUDP), EC 2.7.4.6
   ATP + dUDP <-> ADP + dUTP  (cytosol)
   Genes: CUI_RS04430 or WP_002391256.1

28. Deoxyuridine Phosphorylase, EC 2.4.2.1, 2.4.2.2, 2.4.2.3, 2.4.2.4
   Deoxyuridine + hydrogenphosphate <-> 2-Deoxy-D-ribose 1-phosphate + uracil  (cytosol)
   Genes: (CUI_RS15390 or CUI_RS15385) or (CUI_RS15440 or WP_002356165.1) or (WP_002356181.1 or WP_002356180.1)

29. Inosine hydrolase, EC 3.2.2.8
   Water + Inosine -> Hypoxanthine + D-ribose  (cytosol)
   Genes: (CUI_RS06900 or WP_002372239.1) or WP_002364730.1

30. hypoxanthine dehydrogenase, EC 1.17.1.4
   Water + Hypoxanthine + Nicotinamide adenine dinucleotide -> proton + Nicotinamide adenine dinucleotide - reduced + Xanthine  (cytosol)
   Genes: CUI_RS15005 or CUI_RS15005

31. Purine-Nucleoside Phosphorylase (Xanthosine), EC 2.4.2.-, 2.4.2.1
   hydrogenphosphate + xanthosine <-> alpha-D-Ribose 1-phosphate + Xanthine  (cytosol)
   Genes: (CUI_RS15390 or CUI_RS15385) or (WP_002356180.1 or WP_002356181.1)

32. Purine-Nucleoside Phosphorylase (Adenosine), EC 2.4.2.1
   Adenosine + hydrogenphosphate <-> Adenine + alpha-D-Ribose 1-phosphate  (cytosol)
   Genes: (CUI_RS15385 or CUI_RS15390) or (WP_002356180.1 or WP_002356181.1)

33. adenine deaminase, EC 3.5.4.2
   Adenine + Water + proton -> Hypoxanthine + Ammonium  (cytosol)
   Genes: WP_002399327.1 or CUI_RS13580

34. Nucleoside-Diphosphate Kinase (ATP:GDP), EC 2.7.4.6
   ATP + GDP <-> ADP + GTP  (cytosol)
   Genes: CUI_RS04430 or WP_002391256.1

35. Nucleoside-Diphosphate Kinase (ATP:DIDP), EC 2.7.4.6
   ATP + dIDP <-> ADP + dITP(4-)  (cytosol)
   Genes: WP_002391256.1

36. Nucleoside-Diphosphate Kinase (ATP:UDP), EC 2.7.4.6
   ATP + UDP <-> ADP + UTP  (cytosol)
   Genes: 702448.3.280_16.peg

37. CTP Synthase (NH3), EC 6.3.4.2
   ATP + Ammonium + UTP -> ADP + CTP + 2 proton + hydrogenphosphate  (cytosol)
   Genes: CUI_RS12985

38. UTPcytidine 5-phosphotransferase, EC 2.7.1.48
   Cytidine + UTP -> CMP + proton + UDP  (cytosol)
   Genes: CUI_RS04045 or WP_002355702.1

39. ribonucleoside-triphosphate reductase (UTP), EC 1.17.4.2
   Reduced thioredoxin + UTP -> dUTP + Water + Oxidized thioredoxin  (cytosol)
   Genes: CUI_RS06565

40. Uridine triphosphate:AMP phosphotransferase, EC 2.7.4.10
   AMP + UTP <-> ADP + UDP  (cytosol)
   Genes: 702448.3.2403_17.peg

41. ATP:nucleoside-phosphate phosphotransferase
   ATP + Nucleoside phosphate <-> ADP + Nucleoside diphosphate  (cytosol)
   Genes: WP_002354915.1 or CUI_RS07875 or WP_002384153.1 or CUI_RS14885

42. 5-Nucleotidase (AMP), EC 3.1.3.5
   AMP + Water -> Adenosine + hydrogenphosphate  (cytosol)
   Genes: CUI_RS08065 or WP_002386325.1

43. Adenosine Kinase, EC 2.7.1.20, 2.7.1.74
   Adenosine + ATP -> ADP + AMP + proton  (cytosol)
   Genes: WP_002364728.1 or CUI_RS14345

44. Ribonucleoside-Diphosphate Reductase (ADP), EC 1.17.4.1
   ADP + Reduced thioredoxin -> dADP + Water + Oxidized thioredoxin  (cytosol)
   Genes: (CUI_RS11445 or CUI_RS08465) and CUI_RS11435 and CUI_RS11440

45. adenylate kinase (dATP)
   AMP + dATP <-> ADP + dADP  (cytosol)
   Genes: 702448.3.2403_17.peg

46. guanylate kinase (GMPdATP), EC 2.7.4.8
   dATP + GMP <-> dADP + GDP  (cytosol)
   Genes: CUI_RS14885 or WP_002384153.1 or CUI_RS07875 or WP_002354915.1

47. Nucleoside-Diphosphate Kinase (ATP:dADP), EC 2.7.4.6
   ATP + dADP <-> ADP + dATP  (cytosol)
   Genes: CUI_RS04430 or WP_002391256.1

48. ATP:AMP Phosphotransferase Ec:2.7.4.11
   ATP + dAMP(2-) <-> ADP + dADP  (cytosol)
   Genes: CUI_RS13260 or WP_002356223.1

49. Ribonucleoside-Diphosphate Reductase (GDP), EC 1.17.4.1
   GDP + Reduced thioredoxin -> dGDP + Water + Oxidized thioredoxin  (cytosol)
   Genes: (CUI_RS08465 or CUI_RS11445) and CUI_RS11435 and CUI_RS11440

50. adenylate kinase (dGTP)
   AMP + dGTP <-> ADP + dGDP  (cytosol)
   Genes: 702448.3.2403_17.peg

51. Deoxyguanylate Kinase (dGMP:ATP), EC 2.7.4.12, 2.7.4.13, 2.7.4.8
   ATP + dGMP <-> ADP + dGDP  (cytosol)
   Genes: (CUI_RS07875 or WP_002354915.1 or WP_002384153.1 or CUI_RS14885) or (WP_002384153.1 or CUI_RS14885 or CUI_RS07875 or WP_002354915.1)

52. Nucleoside-Diphosphate Kinase (ATP:dGDP), EC 2.7.4.6
   ATP + dGDP <-> ADP + dGTP  (cytosol)
   Genes: CUI_RS04430 or WP_002391256.1

53. Nucleoside triphosphate tripolyhydrolase, EC 3.1.5.1
   dGTP + Water -> Deoxyguanosine + triphosphate(5-)  (cytosol)
   Genes: WP_002371997.1

54. ATP:Deoxyguanosine 5-Phosphotransferase, EC 2.7.1.113
   ATP + Deoxyguanosine -> ADP + dGMP + proton  (cytosol)
   Genes: ((CUI_RS07725 or WP_002355594.1) and CUI_RS07725) or CUI_RS07725

55. 5-Nucleotidase (dGMP), EC 3.1.3.5, 3.1.3.89
   dGMP + Water -> Deoxyguanosine + hydrogenphosphate  (cytosol)
   Genes: WP_002386325.1 or CUI_RS08065

56. adenylate kinase (Inorganic triphosphate), EC 2.7.4.3
   AMP + triphosphate(5-) <-> ADP + Diphosphate  (cytosol)
   Genes: WP_002356223.1 or CUI_RS13260

57. Ribonucleoside-Diphosphate Reductase (UDP), EC 1.17.4.1
   Reduced thioredoxin + UDP -> dUDP + Water + Oxidized thioredoxin  (cytosol)
   Genes: (CUI_RS08465 or CUI_RS11445) and CUI_RS11435 and CUI_RS11440

58. ribonucleoside-triphosphate reductase (ATP), EC 1.17.4.2
   ATP + Reduced thioredoxin -> dATP + Water + Oxidized thioredoxin  (cytosol)
   Genes: CUI_RS06565

59. ribonucleoside-triphosphate reductase (GTP), EC 1.17.4.2
   GTP + Reduced thioredoxin -> dGTP + Water + Oxidized thioredoxin  (cytosol)
   Genes: CUI_RS06565

60. Thymidine Kinase (ATP:Thymidine), EC 2.7.1.145, 2.7.1.21
   ATP + Thymidine -> ADP + dTMP + proton  (cytosol)
   Genes: (CUI_RS06400 or WP_002356618.1) or WP_002394772.1

61. UMP Kinase, EC 2.7.4.14, 2.7.4.22, 2.7.4.4
   ATP + UMP <-> ADP + UDP  (cytosol)
   Genes: (WP_002356223.1 or CUI_RS13260) or (WP_002354915.1 or CUI_RS07875 or WP_002384153.1 or CUI_RS14885)

62. Adenylosuccinate Synthase, EC 6.3.4.4
   L-aspartate + GTP + IMP -> N6-(1,2-Dicarboxyethyl)-AMP + GDP + 2 proton + hydrogenphosphate  (cytosol)
   Genes: 702448.3.2318.peg

63. ITPcytidine 5-phosphotransferase, EC 2.7.4.14
   Cytidine + ITP(3-) -> CMP + proton + IDP(3-)  (cytosol)
   Genes: CUI_RS14620 or WP_002357612.1

64. Nucleoside-Diphosphate Kinase (ATP:IDP), EC 2.7.4.6
   ATP + IDP(3-) <-> ADP + ITP(3-)  (cytosol)
   Genes: CUI_RS04430 or WP_002391256.1

65. Deoxyadenosine Deaminase, EC 3.5.4.4
   2-deoxyadenosine + Water + proton -> Deoxyinosine + Ammonium  (cytosol)
   Genes: CUI_RS15450 or WP_002356163.1

66. Deoxyadenosine Kinase, EC 2.7.1.145, 2.7.1.74, 2.7.1.76
   ATP + 2-deoxyadenosine -> ADP + dAMP(2-) + proton  (cytosol)
   Genes: (WP_002355594.1 or CUI_RS07725) and CUI_RS07725

67. 5-Nucleotidase (dAMP), EC 3.1.3.5, 3.1.3.89
   dAMP(2-) + Water -> 2-deoxyadenosine + hydrogenphosphate  (cytosol)
   Genes: CUI_RS08065 or WP_002386325.1

68. Guanylate Kinase (GMP:ATP), EC 2.7.4.8
   ATP + GMP <-> ADP + GDP  (cytosol)
   Genes: (CUI_RS14885 or WP_002384153.1 or CUI_RS07875 or WP_002354915.1) or (CUI_RS14885 or WP_002384153.1 or CUI_RS07875 or WP_002354915.1)

69. GMP Reductase, EC 1.7.1.7
   GMP + 2 proton + Nicotinamide adenine dinucleotide phosphate - reduced -> IMP + Nicotinamide adenine dinucleotide phosphate + Ammonium  (cytosol)
   Genes: 702448.3.521.peg

70. IMP Dehydrogenase, EC 1.1.1.205
   Water + IMP + Nicotinamide adenine dinucleotide -> proton + Nicotinamide adenine dinucleotide - reduced + Xanthosine 5-phosphate  (cytosol)
   Genes: 702448.3.2358_19.peg

71. GMP Synthase, EC 6.3.5.2
   ATP + L-glutamine + Water + Xanthosine 5-phosphate -> AMP + L-glutamate + GMP + 2 proton + Diphosphate  (cytosol)
   Genes: 702448.3.2287_17.peg

72. 5-Nucleotidase (GMP), EC 3.1.3.5
   GMP + Water -> Guanosine + hydrogenphosphate  (cytosol)
   Genes: CUI_RS08065 or WP_002386325.1

73. Guanosine ribohydrolase, EC 3.2.2.1
   Guanosine + Water -> Guanine + D-ribose  (cytosol)
   Genes: WP_002372239.1 or CUI_RS06900

74. 5-Nucleotidase (XMP), EC 3.1.3.5
   Water + Xanthosine 5-phosphate -> hydrogenphosphate + xanthosine  (cytosol)
   Genes: CUI_RS08065 or WP_002386325.1

75. Xanthosine hydrolase, EC 3.2.2.8
   Water + xanthosine -> D-ribose + Xanthine  (cytosol)
   Genes: CUI_RS06900 or WP_002372239.1

Genes: WP_002371392.1, CUI_RS06295, CUI_RS08065, WP_002399327.1, CUI_RS13580, 702448.3.2403_17.peg, WP_002356223.1, CUI_RS13260, CUI_RS05430, WP_002364728.1, CUI_RS14345, CUI_RS09985, WP_002356449.1, 702448.3.2318.peg, CUI_RS12985, CUI_RS04045, WP_002355702.1, CUI_RS14620, WP_002357612.1, CUI_RS15450, WP_002356163.1, WP_002355594.1, CUI_RS07725, CUI_RS07875, WP_002354915.1, WP_002384153.1, CUI_RS14885, WP_002356366.1, CUI_RS06515, WP_002356618.1, CUI_RS06400, WP_002394772.1, CUI_RS15390, CUI_RS15385, CUI_RS15440, WP_002356165.1, WP_002356181.1, WP_002356180.1, 702448.3.521.peg, 702448.3.2287_17.peg, WP_002372239.1, CUI_RS06900, CUI_RS15005, 702448.3.2358_19.peg, WP_002364730.1, CUI_RS04430, WP_002391256.1, 702448.3.280_16.peg, WP_002386325.1, WP_002371997.1, CUI_RS11445, CUI_RS08465, CUI_RS11435, CUI_RS11440, CUI_RS06565, 702448.3.214_20.peg